A KEGG organism pathway
Organism: Flavobacterium arcticum (Prokaryotes > Bacteria > Bacteroidota > Flavobacterium)
Genes are placed on KEGG's reference pathway by orthology. The organism may not use every step.

## Interactions and regulation (reference wiring, genes placed by orthology)
- Key: -> activation, -| inhibition, => induced expression, =| repressed expression, --- binding, -+- dissociation, ..> indirect effect, -/- lost interaction, ... state change.
- Orthophosphate is linked to DVK85_08880 [phoR]/DVK85_04070 [phoR]/DVK85_05685 [phoR] (relation type not given)
- DVK85_08880 [phoR]/DVK85_04070 [phoR]/DVK85_05685 [phoR] -> DVK85_04075 [phoB1] (phosphorylation)
- DVK85_04075 [phoB1] => DVK85_10130 [ALP]
- DVK85_11900 [liaR] => DVK85_11900 [liaR]

## Genes
- DVK85_08880: sensor histidine kinase [K07636; EC 2.7.13.3]
- DVK85_04070: sensor histidine kinase [K07636; EC 2.7.13.3]
- DVK85_05685: sensor histidine kinase [K07636; EC 2.7.13.3]
- DVK85_04075: DNA-binding response regulator [K07658]
- DVK85_10130: alkaline phosphatase [K01077; EC 3.1.3.1]
- DVK85_12405: heme A synthase [K02259; EC 1.17.99.9]
- DVK85_00005: chromosomal replication initiator protein DnaA [K02313]
- DVK85_00220: peptidase M15 [K08641; EC 3.4.13.22]
- DVK85_11900: DNA-binding response regulator [K11618]
- DVK85_12960: glutamine synthetase type III [K01915; EC 6.3.1.2]
- DVK85_11420: acetyl-CoA C-acyltransferase [K00626; EC 2.3.1.9]
- rpoN (DVK85_04240): RNA polymerase sigma-54 factor [K03092]
- DVK85_05695: cytochrome C552 [K08738]
- ccoN (DVK85_01070): cytochrome-c oxidase, cbb3-type subunit I [K15862; EC 7.1.1.9]
- DVK85_01065: CcoQ/FixQ family Cbb3-type cytochrome c oxidase assembly chaperone [K00407]
- DVK85_01060: cytochrome C oxidase subunit III [K00406]
- DVK85_03690: TolC family protein [K12340]
- DVK85_04380: TolC family protein [K12340]
- DVK85_02425: polysaccharide export protein [K01991]
- DVK85_00010: low molecular weight phosphotyrosine protein phosphatase [K25307; EC 3.1.3.48]
- DVK85_02420: tyrosine protein kinase [K16692; EC 2.7.10.3]
- DVK85_01130: glycoside hydrolase family 5 protein [K01179; EC 3.2.1.4]
- DVK85_02185: DUF4974 domain-containing protein [K07165]

This pathway is Two-component system - Flavobacterium arcticum.
KEGG pathway fat02020
Class: Environmental Information Processing > Signal transduction

Two-component signal transduction systems enable bacteria to sense, respond, and adapt to changes in their environment or in their intracellular state. Each two-component system consists of a sensor protein-histidine kinase (HK) and a response regulator (RR). In the prototypical two-component pathway, the sensor HK phosphorylates its own conserved His residue in response to a signal(s) in the environment. Subsequently, the phosphoryl group of HK is transferred onto a specific Asp residue on the RR. The activated RR can then effect changes in cellular physiology, often by regulating gene expression. Two-component pathways thus often enable cells to sense and respond to stimuli by inducing changes in transcription.
